Organism: Breznakiella homolactica. Proteins placed by automatic annotation (unreviewed entries).

Sub-pathway: glycine from L-threonine
Step 1 of 2: L-threonine 3-dehydrogenase (EC 1.1.1.103). Genes: tdh (JFL75_13320, A0A7T7XK93)
  L-threonine + NAD(+) = (2S)-2-amino-3-oxobutanoate + NADH + H(+) [RHEA:13161]
Step 2 of 2: glycine C-acetyltransferase (EC 2.3.1.29). Genes: kbl (JFL75_19235, A0A7T7XMK2)
  glycine + acetyl-CoA = (2S)-2-amino-3-oxobutanoate + CoA [RHEA:20736]

Pathway: L-threonine degradation via oxydo-reductase pathway (amino-acid degradation) in Breznakiella homolactica.
